KBase model GCF_000013865.1: Lipopolysaccharide Biosynthesis / Recycling
Organism: Polaromonas sp. JS666
10 reactions.
The model file names no subsystems; reactions are grouped by the subsystem or pathway that their identifiers have in BiGG, VMH, KEGG or MetaCyc, so a group may be only a fragment of its pathway.

reaction | equation | compartment | EC | gene rule | PMID
LPS heptose kinase I (LPS core synthesis) | ATP + heptosyl-heptosyl-kdo2-lipidA -> ADP + 4 H+ + phospho-heptosyl-heptosyl-kdo2-lipidA | cytosol | - | - | -
heptosyltransferase III (LPS core synthesis) | ADP-L-glycero-D-manno-heptose + phospho-heptosyl-heptosyl-kdo2-lipidA -> ADP + heptosyl-phospho-heptosyl-heptosyl-kdo2-lipidA | cytosol | - | - | -
LPS heptose kinase II (LPS core synthesis) | ATP + heptosyl-phospho-heptosyl-heptosyl-kdo2-lipidA -> ADP + H+ + phospho-heptosyl-phospho-heptosyl-heptosyl-kdo2-lipidA | cytosol | - | - | -
3-deoxy-D-manno-octulosonic acid transferase III (LPS core biosynthesis) | CMP-KDO + phospho-heptosyl-phospho-heptosyl-heptosyl-kdo2-lipidA -> CMP + H+ + kdo-phospho-heptosyl-phospho-heptosyl-heptosyl-kdo2-lipidA | cytosol | - | - | -
rhamnosyltransferase I (LPS core biosynthesis) | 4 H+ + dTDP-rhamnose + kdo-phospho-heptosyl-phospho-heptosyl-heptosyl-kdo2-lipidA -> dTDP + inner core oligosaccharide lipid A | cytosol | - | - | -
glucosyltransferase I (LPS core synthesis) | UDP-glucose + inner core oligosaccharide lipid A -> UDP + 4 H+ + glucosyl-inner core oligosaccharide lipid A | cytosol | - | - | -
galactosyltransferase I (LPS core synthesis) | UDP-glucose + glucosyl-inner core oligosaccharide lipid A -> UDP + galactosyl-glucosyl-inner core oligosaccharide lipid A | cytosol | - | - | -
glucosyltransferase II (LPS core synthesis) | UDP-glucose + galactosyl-glucosyl-inner core oligosaccharide lipid A -> UDP + glucosyl-galactosyl-glucosyl-inner core oligosaccharide lipid A | cytosol | - | - | -
glucosyltransferase III (LPS core synthesis) | UDP-glucose + glucosyl-galactosyl-glucosyl-inner core oligosaccharide lipid A -> UDP + glucosyl-glucosyl-galactosyl-glucosyl-inner core oligosaccharide lipid A | cytosol | - | - | -
heptosyltransferase IV (LPS core synthesis) | ADP-L-glycero-D-manno-heptose + glucosyl-glucosyl-galactosyl-glucosyl-inner core oligosaccharide lipid A -> ADP + core oligosaccharide lipid A | cytosol | - | - | -